Organism: Antarctobacter aquimaris. Proteins placed by automatic annotation (unreviewed entries).

Sub-pathway: menaquinol from 1,4-dihydroxy-2-naphthoate
Step 2 of 2: demethylmenaquinone methyltransferase (EC 2.1.1.163); 2-methoxy-6-polyprenyl-1,4-benzoquinol methylase (EC 2.1.1.201). Genes: ubiE_1 (MAA8898_00172, A0A238JP25)
  a 2-demethylmenaquinol + S-adenosyl-L-methionine = a menaquinol + S-adenosyl-L-homocysteine + H(+) [RHEA:42640]
  a 2-methoxy-6-(all-trans-polyprenyl)benzene-1,4-diol + S-adenosyl-L-methionine = a 5-methoxy-2-methyl-3-(all-trans-polyprenyl)benzene-1,4-diol + S-adenosyl-L-homocysteine + H(+) [RHEA:28286]

Pathway: menaquinone biosynthesis (quinol/quinone metabolism) in Antarctobacter aquimaris.
